IMP biosynthesis via salvage pathway in Ornithinibacillus halophilus

Class: Purine metabolism. Proteins placed by automatic annotation (unreviewed entries).

Sub-pathway: IMP from hypoxanthine
Step 1 of 1: hypoxanthine phosphoribosyltransferase (EC 2.4.2.8). Genes: SAMN05216225_103112 (A0A1M5JIJ8)
  GMP + diphosphate = guanine + 5-phospho-alpha-D-ribose 1-diphosphate [RHEA:25424]
  IMP + diphosphate = hypoxanthine + 5-phospho-alpha-D-ribose 1-diphosphate [RHEA:17973]
